Protein biosynthesis > cytosolic ribosome > large subunit (LSU) > LSU processome component > NSA2 maturation factor
Chondrus crispus, MapMan bin assignment (Mercator4 X4, Ensembl Plants 39)

Identifier: 17.1.1.2.7
Parent bin: Protein biosynthesis > cytosolic ribosome > large subunit (LSU) > LSU processome component

Genes assigned to this bin (1):
- CHC_T00008691001 (probable constituent of 66S pre-ribosomal particles Nsa2p)
